L-lysine biosynthesis via DAP pathway in Baekduia soli

Class: Amino-acid biosynthesis. Proteins placed by automatic annotation (unreviewed entries).

Sub-pathway: (S)-tetrahydrodipicolinate from L-aspartate
Step 1 of 4: aspartate kinase (EC 2.7.2.4). Genes: FSW04_07600 (A0A5B8UCE9)
  L-aspartate + ATP = 4-phospho-L-aspartate + ADP [RHEA:23776]
Step 2 of 4: aspartate-semialdehyde dehydrogenase (EC 1.2.1.11). Genes: asd (FSW04_07605, A0A5B8U330)
  L-aspartate 4-semialdehyde + phosphate + NADP(+) = 4-phospho-L-aspartate + NADPH + H(+) [RHEA:24284]
Step 3 of 4: 4-hydroxy-tetrahydrodipicolinate synthase (EC 4.3.3.7). Genes: dapA (FSW04_16095, A0A5B8U769)
  L-aspartate 4-semialdehyde + pyruvate = (2S,4S)-4-hydroxy-2,3,4,5-tetrahydrodipicolinate + H2O + H(+) [RHEA:34171]
Step 4 of 4: 4-hydroxy-tetrahydrodipicolinate reductase (EC 1.17.1.8). Genes: dapB (FSW04_16060, A0A5B8U759)
  (S)-2,3,4,5-tetrahydrodipicolinate + NAD(+) + H2O = (2S,4S)-4-hydroxy-2,3,4,5-tetrahydrodipicolinate + NADH + H(+) [RHEA:35323]
  (S)-2,3,4,5-tetrahydrodipicolinate + NADP(+) + H2O = (2S,4S)-4-hydroxy-2,3,4,5-tetrahydrodipicolinate + NADPH + H(+) [RHEA:35331]

Sub-pathway: LL-2,6-diaminopimelate from (S)-tetrahydrodipicolinate (succinylase route)
Step 1 of 3: 2,3,4,5-tetrahydropyridine-2,6-dicarboxylate N-succinyltransferase (EC 2.3.1.117). Genes: dapD (FSW04_16270, A0A5B8U7A9)
  (S)-2,3,4,5-tetrahydrodipicolinate + succinyl-CoA + H2O = (S)-2-succinylamino-6-oxoheptanedioate + CoA [RHEA:17325]

Sub-pathway: DL-2,6-diaminopimelate from LL-2,6-diaminopimelate
Step 1 of 1: diaminopimelate epimerase (EC 5.1.1.7). Genes: dapF (FSW04_16265, A0A5B8U794)
  (2S,6S)-2,6-diaminopimelate = meso-2,6-diaminopimelate [RHEA:15393]
